L-methionine biosynthesis via de novo pathway in Anaplasma ovis str. Haibei

Class: Amino-acid biosynthesis. Proteins placed by automatic annotation (unreviewed entries).

Sub-pathway: L-homoserine from L-aspartate
Step 1 of 3: aspartate kinase (EC 2.7.2.4). Genes: lysC (AOV_03695, A0A2Z2LEP9)
  L-aspartate + ATP = 4-phospho-L-aspartate + ADP [RHEA:23776]
Step 2 of 3: aspartate-semialdehyde dehydrogenase (EC 1.2.1.11). Genes: asd (AOV_04770, A0A2Z2LGU9)
  L-aspartate 4-semialdehyde + phosphate + NADP(+) = 4-phospho-L-aspartate + NADPH + H(+) [RHEA:24284]
